Pathway: ABC transporters - Xiphias gladius (swordfish)
KEGG pathway xgl02010
Organism: Xiphias gladius (swordfish) (Eukaryotes > Animals > Fishes > other Teleostei)
The steps and any description are KEGG's general ones. This genome's genes are matched to them by orthology.
Class: Environmental Information Processing > Membrane transport

Genes:
cftr (120793126): cystic fibrosis transmembrane conductance regulator [K05031; EC 5.6.1.6]
abcc8 (120793668): ATP-binding cassette subfamily C (CFTR/MRP) member 8 [K05032]
abcc9 (120801309): ATP-binding cassette sub-family C member 9 isoform X1 [K05033]
abca1b (120785452): ATP-binding cassette, subfamily A (ABC1), member 1 [K05641]
abca7 (120791087): ATP-binding cassette, subfamily A (ABC1), member 1 [K05641]
120797184: ATP-binding cassette, subfamily A (ABC1), member 1 [K05641]
120799665: ATP-binding cassette, subfamily A (ABC1), member 1 [K05641]
abca2 (120804915): ATP-binding cassette, subfamily A (ABC1), member 2 [K05642]
abca3b (120788438): ATP-binding cassette, subfamily A (ABC1), member 3 [K05643]
abca4a (120789645): ATP-binding cassette, subfamily A (ABC1), member 4 [K05644]
120798985: ATP-binding cassette, subfamily A (ABC1), member 4 [K05644]
abca12 (120801645): ATP-binding cassette, subfamily A (ABC1), member 12 [K05646]
abca5 (120793901): ATP-binding cassette, subfamily A (ABC1), member 5 [K05648]
tap1 (120784568): ATP-binding cassette, subfamily B (MDR/TAP), member 2 [K05653; EC 7.4.2.14]
tap2a (120786276): ATP-binding cassette, subfamily B (MDR/TAP), member 3 [K05654; EC 7.4.2.14]
tap2t (120794553): ATP-binding cassette, subfamily B (MDR/TAP), member 3 [K05654; EC 7.4.2.14]
abcb8 (120799489): ATP-binding cassette, subfamily B (MDR/TAP), member 8 [K05655]
abcb9 (120805070): ATP-binding cassette, subfamily B (MDR/TAP), member 9 [K05656]
abcb10 (120803694): ATP-binding cassette, subfamily B (MDR/TAP), member 10 [K05657]
abcb4 (120784793): ATP-binding cassette, sub-family B (MDR/TAP), member 4 [K05658; EC 7.6.2.2]
abcb6a (120798378): ATP-binding cassette, subfamily B (MDR/TAP), member 6 [K05661]
abcb6b (120801552): ATP-binding cassette, subfamily B (MDR/TAP), member 6 [K05661]
abcb7 (120785018): ATP-binding cassette, subfamily B (MDR/TAP), member 7 [K05662]
120798029: bile salt export pump-like isoform X1 [K05664]
abcb11a (120801296): bile salt export pump [K05664]
abcc1 (120788352): ATP-binding cassette, subfamily C (CFTR/MRP), member 1 [K05665; EC 7.6.2.3]
abcc6a (120800573): ATP-binding cassette, subfamily C (CFTR/MRP), member 1 [K05665; EC 7.6.2.3]
120806736: ATP-binding cassette, subfamily C (CFTR/MRP), member 1 [K05665; EC 7.6.2.3]
abcc2 (120796408): ATP-binding cassette, subfamily C (CFTR/MRP), member 2 [K05666]
abcc3 (120794374): ATP-binding cassette, subfamily C (CFTR/MRP), member 3 [K05667]
wu:fb13g09 (120785291): ATP-binding cassette, subfamily C (CFTR/MRP), member 5 [K05668]
abcc5 (120791839): ATP-binding cassette, subfamily C (CFTR/MRP), member 5 [K05668]
abcc12 (120794026): ATP-binding cassette, subfamily C (CFTR/MRP), member 12 [K05672]
120801408: multidrug resistance-associated protein 4-like isoform X1 [K05673]
abcc10 (120800080): ATP-binding cassette, subfamily C (CFTR/MRP), member 10 [K05674]
abcd1 (120804070): ATP-binding cassette, subfamily D (ALD), member 1 [K05675; EC 7.6.2.4]
120799689: ATP-binding cassette, subfamily D (ALD), member 2 [K05676; EC 7.6.2.4]
abcd4 (120788779): ATP-binding cassette, subfamily D (ALD), member 4 [K05678; EC 7.6.2.8]
abcg1 (120792497): ATP-binding cassette, subfamily G (WHITE), member 1 [K05679]
120792019: ATP-binding cassette, subfamily G (WHITE), member 4 [K05680]
abcg4a (120802752): ATP-binding cassette, subfamily G (WHITE), member 4 [K05680]
120797249: broad substrate specificity ATP-binding cassette transporter ABCG2-like isoform X1 [K05681]
120800361: broad substrate specificity ATP-binding cassette transporter ABCG2-like [K05681]
abcg2b (120800449): broad substrate specificity ATP-binding cassette transporter ABCG2b [K05681]
abcg5 (120796840): ATP-binding cassette, subfamily G (WHITE), member 5 (sterolin 1) [K05683]
abcg8 (120796839): ATP-binding cassette, subfamily G (WHITE), member 8 (sterolin 2) [K05684]
